# Starch and sucrose metabolism - Purpureocillium takamizusanense
KEGG pathway ptkz00500
Organism: Purpureocillium takamizusanense (Eukaryotes > Fungi > Ascomycetes > Sordariomycetes)
Derived from the reference map by orthology, which does not show that the pathway is active here.
Class: Metabolism > Carbohydrate metabolism

Glycogen biosynthesis, glucose-1P => glycogen/starch (module M00854, complete in this genome)
1) D-Glucose 1-phosphate => UDP-glucose. UTP + D-Glucose 1-phosphate <=> Diphosphate + UDP-glucose (R00289, EC 2.7.7.9). Catalysed by UTP--glucose-1-phosphate uridylyltransferase: UGP1 (JDV02_001462).
2) UDP-glucose => Amylose. UDP-glucose + Amylose <=> UDP + Amylose (R00292, EC 2.4.1.11). Catalysed by glycogen synthase: GSY1 (JDV02_005137); glycogenin: GLG2 (JDV02_010189).
3) From the substrate of step 1: D-Glucose 1-phosphate => ADP-glucose. Reaction R00948. No gene is listed for this step.
4) ADP-glucose => Amylose. Reaction R02421. No gene is listed for this step.
5) Amylose <=> Starch (R02110, EC 2.4.1.18). Catalysed by 1,4-alpha-glucan branching enzyme: GLC3 (JDV02_002668).

Glycogen degradation, glycogen => glucose-6P (module M00855, complete in this genome)
1) Starch => D-Glucose 1-phosphate. Starch + Orthophosphate <=> Amylose + D-Glucose 1-phosphate (R02111, EC 2.4.1.1). Catalysed by glycogen phosphorylase: GPH1 (JDV02_007837); glycogen debranching enzyme: GDB1 (JDV02_003309).
2) D-Glucose 1-phosphate <=> D-Glucose 6-phosphate (R08639, EC 5.4.2.2). Catalysed by phosphoglucomutase: PGM2 (JDV02_001279).

Further reactions
D-Glucose => D-Glucose 6-phosphate. ATP + D-Glucose <=> ADP + D-Glucose 6-phosphate (R00299, EC 2.7.1.1). Catalysed by hexokinase: hxk1 (JDV02_001440), JDV02_008168, NAG5 (JDV02_008477), GLK1 (JDV02_009836).
alpha,alpha-Trehalose => D-Glucose. alpha,alpha-Trehalose + H2O <=> 2 D-Glucose (R00010, EC 3.2.1.28). Catalysed by alpha,alpha-trehalase: NTH1_1 (JDV02_002245), JDV02_010767; alpha,alpha-trehalase: ATH1 (JDV02_005689).
D-Glucose 6-phosphate <=> D-Fructose 6-phosphate (R00771, EC 5.3.1.9). Catalysed by glucose-6-phosphate isomerase: PGI1 (JDV02_003272).
UDP-glucose + D-Glucose 6-phosphate => alpha,alpha'-Trehalose 6-phosphate. UDP-glucose + alpha-D-Glucose 6-phosphate <=> UDP + alpha,alpha'-Trehalose 6-phosphate (R02737, EC 2.4.1.15). Catalysed by trehalose 6-phosphate synthase: TPS1 (JDV02_003865); trehalose 6-phosphate synthase/phosphatase: JDV02_002984, JDV02_007288.
alpha,alpha'-Trehalose 6-phosphate => alpha,alpha-Trehalose. alpha,alpha'-Trehalose 6-phosphate + H2O <=> alpha,alpha-Trehalose + Orthophosphate (R02778, EC 3.1.3.12). Catalysed by trehalose 6-phosphate synthase/phosphatase: JDV02_002984, JDV02_007288.
Cellobiose => D-Glucose. Cellobiose + H2O <=> 2 D-Glucose (R00306, EC 3.2.1.21). Catalysed by beta-glucosidase: JDV02_000846, JDV02_008706; beta-glucosidase: BGL4 (JDV02_000558), BGL1 (JDV02_002037), JDV02_002302, JDV02_003002, CEL3B (JDV02_005340).
Cellulose => Cellodextrin. Cellulose + H2O <=> Cellulose + Cellodextrin (R11307, EC 3.2.1.4). Catalysed by endoglucanase: JDV02_001469, JDV02_003208, JDV02_007534.
Cellodextrin => Cellobiose + D-Glucose. Cellodextrin + (n-2) H2O <=> (n-2) D-Glucose + Cellobiose (R02887, EC 3.2.1.21). Catalysed by beta-glucosidase: JDV02_000846, JDV02_008706; beta-glucosidase: BGL4, BGL1, JDV02_002302, JDV02_003002, CEL3B.
Cellodextrin <=> Cellobiose (R11308, EC 3.2.1.4). Catalysed by endoglucanase: JDV02_001469, JDV02_003208, JDV02_007534.
ADP-glucose => D-Glucose 1-phosphate. ADP-glucose + H2O <=> AMP + D-Glucose 1-phosphate (R00951, EC 3.6.1.21). Catalysed by ADP-sugar diphosphatase: JDV02_000316.
Starch => D-Glucose. Starch + H2O <=> D-Glucose + Starch (R01790, EC 3.2.1.3). Catalysed by glucoamylase: JDV02_002899, JDV02_006212.
Starch <=> Dextrin + Maltose (R02112, EC 3.2.1.1). Catalysed by alpha-amylase: JDV02_000101, JDV02_008220.
Maltose => D-Glucose. Maltose + H2O <=> 2 D-Glucose (R00028, EC 3.2.1.20). Catalysed by alpha-glucosidase: JDV02_002026, JDV02_008233.
Dextrin => D-Glucose. Dextrin + H2O <=> D-Glucose + Dextrin (R01791, EC 3.2.1.10, 3.2.1.3). Catalysed by glucoamylase: JDV02_002899, JDV02_006212; oligo-1,6-glucosidase: JDV02_005846, JDV02_009682.
Maltodextrin => Maltose. Maltodextrin + H2O <=> Maltose (R11262, EC 3.2.1.1). Catalysed by alpha-amylase: JDV02_000101, JDV02_008220.
Sucrose => D-Glucose + D-Fructose. Sucrose + H2O <=> D-Fructose + D-Glucose (R00801, EC 3.2.1.10, 3.2.1.20, 3.2.1.26). Catalysed by oligo-1,6-glucosidase: JDV02_005846, JDV02_009682; alpha-glucosidase: JDV02_002026, JDV02_008233; beta-fructofuranosidase: INV1 (JDV02_006510), JDV02_009683.
D-Fructose => D-Fructose 6-phosphate. ATP + D-Fructose <=> ADP + D-Fructose 6-phosphate (R00760, EC 2.7.1.1). Catalysed by hexokinase: hxk1, JDV02_008168, NAG5, GLK1.
Sucrose 6-phosphate => D-Fructose + D-Glucose 6-phosphate. Sucrose 6-phosphate + H2O <=> D-Fructose + D-Glucose 6-phosphate (R03921, EC 3.2.1.26). Catalysed by beta-fructofuranosidase: INV1, JDV02_009683.
Isomaltose => D-Glucose. Isomaltose + H2O <=> alpha-D-Glucose + D-Glucose (R01718, EC 3.2.1.10). Catalysed by oligo-1,6-glucosidase: JDV02_005846, JDV02_009682.
UDP-glucose => 1,3-beta-D-Glucan. UDP-glucose + 1,3-beta-D-Glucan <=> UDP + 1,3-beta-D-Glucan (R03118, EC 2.4.1.34). Catalysed by 1,3-beta-glucan synthase: FKS1_1 (JDV02_000046), FKS1_2 (JDV02_003647).
1,3-beta-D-Glucan => D-Glucose. 1,3-beta-D-Glucan + H2O <=> D-Glucose + 1,3-beta-D-Glucan (R00308, EC 3.2.1.39, 3.2.1.58). Catalysed by glucan endo-1,3-beta-D-glucosidase: JDV02_002413, JDV02_007911; glucan 1,3-beta-glucosidase: JDV02_000565, JDV02_008221, JDV02_008460.
beta-D-Glucoside => D-Glucose. beta-D-Glucoside + H2O <=> D-Glucose + ROH (R03527, EC 3.2.1.21). Catalysed by beta-glucosidase: JDV02_000846, JDV02_008706; beta-glucosidase: BGL4, BGL1, JDV02_002302, JDV02_003002, CEL3B.

Other genes on the map
TPS3 (JDV02_003513): Trehalose-6-P synthase/phosphatase complex subunit [K22337]

Modules complete in this genome
Glycogen degradation, glycogen => glucose-6P (M00855)
Glycogen biosynthesis, glucose-1P => glycogen/starch (M00854)
